Heme O biosynthesis in Wenxinia marina DSM 24838

Class: Porphyrin-containing compound metabolism. Proteins placed by automatic annotation (unreviewed entries).

Sub-pathway: heme O from protoheme
Step 1 of 1: heme o synthase (EC 2.5.1.141). Genes: ctaB (Wenmar_03412, A0A0D0Q663)
  heme b + (2E,6E)-farnesyl diphosphate + H2O = Fe(II)-heme o + diphosphate [RHEA:28070]
